Membrane bioenergetics in Devosia insulae DS 56
Subsystem of EMBL GEMs Devosia insulae DS 56, a genome-scale metabolic model of Devosia insulae DS 56. It holds 3 reactions and 1 gene.
The model file names no subsystems; reactions are grouped by the subsystem or pathway that their identifiers have in BiGG, VMH, KEGG or MetaCyc, so a group may be only a fragment of its pathway.

1. FMN reductase  NADPH dependent
   FMN + H+ + NADPH → NADP+ + Flavin mononucleotide reduced  (cytosol)

2. Menauinol oxidase  72 protons
   4 H+ [cytosol] + 0.5 O2 [cytosol] + Menaquinol 7 [cytosol] → H2O [cytosol] + 4 H+ [extracellular space] + Menaquinone 7 [cytosol]

3. NADH dehydrogenase  Menaquinone 7  no proton
   H+ + NADH + Menaquinone 7 → NAD+ + Menaquinol 7  (cytosol)
   Genes: WP_069910020.1